# evm.TU.supercontig_160.32 targets

Organism: Carica papaya
Source: PlantRegMap
Method: promoter scan with the factor's binding motif, no further support

Genes with the motif in their promoter (708):
evm.TU.contig_27094 evm.TU.contig_29840 evm.TU.contig_30057 evm.TU.contig_30574 evm.TU.contig_30763 evm.TU.contig_31503 evm.TU.contig_31810 evm.TU.contig_31926 evm.TU.contig_33526 evm.TU.contig_33769 evm.TU.contig_34038 evm.TU.contig_34370 evm.TU.contig_34680 evm.TU.contig_36043 evm.TU.contig_36087 evm.TU.contig_36477 evm.TU.contig_36542 evm.TU.contig_36772 evm.TU.contig_37026 evm.TU.contig_37070 evm.TU.contig_37194 evm.TU.contig_37885 evm.TU.contig_38520 evm.TU.contig_38931 evm.TU.contig_39312
evm.TU.contig_39603 evm.TU.contig_40033 evm.TU.contig_40514 evm.TU.contig_41012 evm.TU.contig_41122 evm.TU.contig_41363 evm.TU.contig_41395 evm.TU.contig_41629 evm.TU.contig_41810 evm.TU.contig_41957 evm.TU.contig_42064 evm.TU.contig_42099 evm.TU.contig_42519 evm.TU.contig_42596 evm.TU.contig_42694 evm.TU.contig_43127 evm.TU.contig_43400 evm.TU.contig_43599 evm.TU.contig_43889 evm.TU.contig_43960 evm.TU.contig_44539 evm.TU.contig_44662 evm.TU.contig_44802 evm.TU.contig_44828 evm.TU.contig_45488
evm.TU.contig_45748 evm.TU.contig_46304 evm.TU.contig_46494 evm.TU.contig_46928 evm.TU.contig_46962 evm.TU.contig_47069 evm.TU.contig_47160 evm.TU.contig_47210 evm.TU.contig_47258 evm.TU.contig_47269 evm.TU.contig_47306 evm.TU.contig_47357 evm.TU.contig_47433 evm.TU.contig_47529 evm.TU.contig_47690 evm.TU.contig_47802 evm.TU.contig_48122 evm.TU.supercontig_0.93 evm.TU.supercontig_1.186 evm.TU.supercontig_1.2 evm.TU.supercontig_1.229 evm.TU.supercontig_1.24 evm.TU.supercontig_1.32 evm.TU.supercontig_1.412 evm.TU.supercontig_1.433
evm.TU.supercontig_10.200 evm.TU.supercontig_10.203 evm.TU.supercontig_10.219 evm.TU.supercontig_10.270 evm.TU.supercontig_10.36 evm.TU.supercontig_10.42 evm.TU.supercontig_100.19 evm.TU.supercontig_101.49 evm.TU.supercontig_101.5 evm.TU.supercontig_103.5 evm.TU.supercontig_104.6 evm.TU.supercontig_104.62 evm.TU.supercontig_105.5 evm.TU.supercontig_106.48 evm.TU.supercontig_106.84 evm.TU.supercontig_106.98 evm.TU.supercontig_107.105 evm.TU.supercontig_107.13 evm.TU.supercontig_107.22 evm.TU.supercontig_107.38 evm.TU.supercontig_107.6 evm.TU.supercontig_107.60 evm.TU.supercontig_108.52 evm.TU.supercontig_1084.2 evm.TU.supercontig_109.10
evm.TU.supercontig_11.122 evm.TU.supercontig_11.129 evm.TU.supercontig_11.15 evm.TU.supercontig_11.153 evm.TU.supercontig_110.46 evm.TU.supercontig_111.11 evm.TU.supercontig_113.18 evm.TU.supercontig_114.1 evm.TU.supercontig_115.71 evm.TU.supercontig_117.56 evm.TU.supercontig_118.15 evm.TU.supercontig_118.21 evm.TU.supercontig_118.30 evm.TU.supercontig_1182.1 evm.TU.supercontig_119.71 evm.TU.supercontig_1191.1 evm.TU.supercontig_12.106 evm.TU.supercontig_12.116 evm.TU.supercontig_12.16 evm.TU.supercontig_12.239 evm.TU.supercontig_12.285 evm.TU.supercontig_12.289 evm.TU.supercontig_120.28 evm.TU.supercontig_120.40 evm.TU.supercontig_121.7
evm.TU.supercontig_122.4 evm.TU.supercontig_123.42 evm.TU.supercontig_124.37 evm.TU.supercontig_125.48 evm.TU.supercontig_125.57 evm.TU.supercontig_127.1 evm.TU.supercontig_127.21 evm.TU.supercontig_127.41 evm.TU.supercontig_129.45 evm.TU.supercontig_129.47 evm.TU.supercontig_1295.1 evm.TU.supercontig_13.15 evm.TU.supercontig_13.154 evm.TU.supercontig_13.166 evm.TU.supercontig_13.192 evm.TU.supercontig_13.219 evm.TU.supercontig_13.235 evm.TU.supercontig_13.239 evm.TU.supercontig_13.249 evm.TU.supercontig_13.45 evm.TU.supercontig_13.52 evm.TU.supercontig_130.49 evm.TU.supercontig_131.87 evm.TU.supercontig_132.14 evm.TU.supercontig_132.55
evm.TU.supercontig_132.9 evm.TU.supercontig_134.16 evm.TU.supercontig_136.44 evm.TU.supercontig_136.52 evm.TU.supercontig_136.74 evm.TU.supercontig_1366.2 evm.TU.supercontig_137.24 evm.TU.supercontig_137.33 evm.TU.supercontig_137.6 evm.TU.supercontig_1379.2 evm.TU.supercontig_1379.5 evm.TU.supercontig_139.4 evm.TU.supercontig_139.51 evm.TU.supercontig_139.58 evm.TU.supercontig_139.68 evm.TU.supercontig_14.232 evm.TU.supercontig_14.253 evm.TU.supercontig_14.84 evm.TU.supercontig_140.13 evm.TU.supercontig_145.16 evm.TU.supercontig_1463.1 evm.TU.supercontig_148.45 evm.TU.supercontig_148.46 evm.TU.supercontig_149.2 evm.TU.supercontig_15.123
evm.TU.supercontig_15.125 evm.TU.supercontig_15.136 evm.TU.supercontig_15.41 evm.TU.supercontig_15.44 evm.TU.supercontig_15.50 evm.TU.supercontig_15.55 evm.TU.supercontig_15.57 evm.TU.supercontig_15.94 evm.TU.supercontig_151.31 evm.TU.supercontig_152.28 evm.TU.supercontig_152.34 evm.TU.supercontig_152.36 evm.TU.supercontig_156.12 evm.TU.supercontig_156.13 evm.TU.supercontig_157.25 evm.TU.supercontig_157.26 evm.TU.supercontig_157.27 evm.TU.supercontig_157.67 evm.TU.supercontig_158.8 evm.TU.supercontig_158.9 evm.TU.supercontig_16.112 evm.TU.supercontig_16.81 evm.TU.supercontig_162.15 evm.TU.supercontig_163.32 evm.TU.supercontig_165.17
evm.TU.supercontig_17.109 evm.TU.supercontig_17.176 evm.TU.supercontig_17.192 evm.TU.supercontig_17.210 evm.TU.supercontig_170.36 evm.TU.supercontig_170.42 evm.TU.supercontig_171.6 evm.TU.supercontig_174.7 evm.TU.supercontig_1741.1 evm.TU.supercontig_175.7 evm.TU.supercontig_1761.1 evm.TU.supercontig_177.14 evm.TU.supercontig_177.19 evm.TU.supercontig_177.25 evm.TU.supercontig_178.1 evm.TU.supercontig_178.10 evm.TU.supercontig_178.24 evm.TU.supercontig_178.27 evm.TU.supercontig_179.2 evm.TU.supercontig_179.25 evm.TU.supercontig_18.167 evm.TU.supercontig_18.197 evm.TU.supercontig_18.21 evm.TU.supercontig_18.23 evm.TU.supercontig_18.65
evm.TU.supercontig_18.72 evm.TU.supercontig_181.14 evm.TU.supercontig_183.3 evm.TU.supercontig_186.12 evm.TU.supercontig_1868.2 evm.TU.supercontig_187.14 evm.TU.supercontig_1894.1 evm.TU.supercontig_19.267 evm.TU.supercontig_19.40 evm.TU.supercontig_19.87 evm.TU.supercontig_19.90 evm.TU.supercontig_190.3 evm.TU.supercontig_1921.3 evm.TU.supercontig_1938.1 evm.TU.supercontig_195.12 evm.TU.supercontig_195.35 evm.TU.supercontig_1950.2 evm.TU.supercontig_196.10 evm.TU.supercontig_196.9 evm.TU.supercontig_197.17 evm.TU.supercontig_198.29 evm.TU.supercontig_198.36 evm.TU.supercontig_198.40 evm.TU.supercontig_198.44 evm.TU.supercontig_199.23
evm.TU.supercontig_2.254 evm.TU.supercontig_2.278 evm.TU.supercontig_2.365 evm.TU.supercontig_2.366 evm.TU.supercontig_2.399 evm.TU.supercontig_2.434 evm.TU.supercontig_2.70 evm.TU.supercontig_2.75 evm.TU.supercontig_20.3 evm.TU.supercontig_20.34 evm.TU.supercontig_20.39 evm.TU.supercontig_20.57 evm.TU.supercontig_20.71 evm.TU.supercontig_20.84 evm.TU.supercontig_200.28 evm.TU.supercontig_202.1 evm.TU.supercontig_2055.2 evm.TU.supercontig_208.5 evm.TU.supercontig_209.19 evm.TU.supercontig_2093.1 evm.TU.supercontig_21.103 evm.TU.supercontig_21.117 evm.TU.supercontig_21.146 evm.TU.supercontig_21.154 evm.TU.supercontig_21.182
evm.TU.supercontig_21.207 evm.TU.supercontig_21.49 evm.TU.supercontig_21.82 evm.TU.supercontig_21.87 evm.TU.supercontig_211.27 evm.TU.supercontig_215.11 evm.TU.supercontig_217.15 evm.TU.supercontig_2178.1 evm.TU.supercontig_22.13 evm.TU.supercontig_22.16 evm.TU.supercontig_22.30 evm.TU.supercontig_22.33 evm.TU.supercontig_22.4 evm.TU.supercontig_224.1 evm.TU.supercontig_23.159 evm.TU.supercontig_23.76 evm.TU.supercontig_231.1 evm.TU.supercontig_231.11 evm.TU.supercontig_233.7 evm.TU.supercontig_235.4 evm.TU.supercontig_24.14 evm.TU.supercontig_24.35 evm.TU.supercontig_24.38 evm.TU.supercontig_24.49 evm.TU.supercontig_24.83
evm.TU.supercontig_246.13 evm.TU.supercontig_248.2 evm.TU.supercontig_249.17 evm.TU.supercontig_25.125 evm.TU.supercontig_25.80 evm.TU.supercontig_2528.1 evm.TU.supercontig_2529.1 evm.TU.supercontig_257.7 evm.TU.supercontig_2592.1 evm.TU.supercontig_26.121 evm.TU.supercontig_26.131 evm.TU.supercontig_26.143 evm.TU.supercontig_26.180 evm.TU.supercontig_26.209 evm.TU.supercontig_26.210 evm.TU.supercontig_26.230 evm.TU.supercontig_26.29 evm.TU.supercontig_26.295 evm.TU.supercontig_26.296 evm.TU.supercontig_26.315 evm.TU.supercontig_26.38 evm.TU.supercontig_26.6 evm.TU.supercontig_263.3 evm.TU.supercontig_263.4 evm.TU.supercontig_27.103
evm.TU.supercontig_27.133 evm.TU.supercontig_27.15 evm.TU.supercontig_27.18 evm.TU.supercontig_27.212 evm.TU.supercontig_27.253 evm.TU.supercontig_27.55 evm.TU.supercontig_27.81 evm.TU.supercontig_2713.1 evm.TU.supercontig_2719.2 evm.TU.supercontig_277.10 evm.TU.supercontig_28.134 evm.TU.supercontig_28.35 evm.TU.supercontig_28.38 evm.TU.supercontig_28.54 evm.TU.supercontig_28.58 evm.TU.supercontig_28.85 evm.TU.supercontig_282.3 evm.TU.supercontig_29.133 evm.TU.supercontig_29.21 evm.TU.supercontig_29.89 evm.TU.supercontig_3.100 evm.TU.supercontig_3.103 evm.TU.supercontig_3.113 evm.TU.supercontig_3.114 evm.TU.supercontig_3.167
evm.TU.supercontig_3.222 evm.TU.supercontig_3.252 evm.TU.supercontig_3.315 evm.TU.supercontig_3.325 evm.TU.supercontig_3.381 evm.TU.supercontig_3.398 evm.TU.supercontig_3.421 evm.TU.supercontig_3.503 evm.TU.supercontig_3.7 evm.TU.supercontig_3.87 evm.TU.supercontig_3.93 evm.TU.supercontig_30.34 evm.TU.supercontig_30.35 evm.TU.supercontig_30.45 evm.TU.supercontig_30.72 evm.TU.supercontig_30.73 evm.TU.supercontig_307.1 evm.TU.supercontig_31.39 evm.TU.supercontig_31.48 evm.TU.supercontig_31.49 evm.TU.supercontig_31.82 evm.TU.supercontig_3186.1 evm.TU.supercontig_32.101 evm.TU.supercontig_32.129 evm.TU.supercontig_32.142
evm.TU.supercontig_327.5 evm.TU.supercontig_33.105 evm.TU.supercontig_33.108 evm.TU.supercontig_33.109 evm.TU.supercontig_33.131 evm.TU.supercontig_33.164 evm.TU.supercontig_33.21 evm.TU.supercontig_34.150 evm.TU.supercontig_34.219 evm.TU.supercontig_34.62 evm.TU.supercontig_34.8 evm.TU.supercontig_34.87 evm.TU.supercontig_35.12 evm.TU.supercontig_35.34 evm.TU.supercontig_35.77 evm.TU.supercontig_35.84 evm.TU.supercontig_35.93 evm.TU.supercontig_352.5 evm.TU.supercontig_357.4 evm.TU.supercontig_36.156 evm.TU.supercontig_36.19 evm.TU.supercontig_36.24 evm.TU.supercontig_37.107 evm.TU.supercontig_37.112 evm.TU.supercontig_37.116
evm.TU.supercontig_37.117 evm.TU.supercontig_37.163 evm.TU.supercontig_37.184 evm.TU.supercontig_37.185 evm.TU.supercontig_37.40 evm.TU.supercontig_37.50 evm.TU.supercontig_37.98 evm.TU.supercontig_38.44 evm.TU.supercontig_38.49 evm.TU.supercontig_38.94 evm.TU.supercontig_39.108 evm.TU.supercontig_39.115 evm.TU.supercontig_39.118 evm.TU.supercontig_39.122 evm.TU.supercontig_4.102 evm.TU.supercontig_4.118 evm.TU.supercontig_4.133 evm.TU.supercontig_4.177 evm.TU.supercontig_4.55 evm.TU.supercontig_4.98 evm.TU.supercontig_40.103 evm.TU.supercontig_40.72 evm.TU.supercontig_40.74 evm.TU.supercontig_40.88 evm.TU.supercontig_40.92
evm.TU.supercontig_41.49 evm.TU.supercontig_41.5 evm.TU.supercontig_418.3 evm.TU.supercontig_42.146 evm.TU.supercontig_42.45 evm.TU.supercontig_42.57 evm.TU.supercontig_4224.1 evm.TU.supercontig_428.5 evm.TU.supercontig_43.127 evm.TU.supercontig_43.67 evm.TU.supercontig_43.95 evm.TU.supercontig_44.108 evm.TU.supercontig_44.122 evm.TU.supercontig_44.42 evm.TU.supercontig_44.74 evm.TU.supercontig_45.10 evm.TU.supercontig_45.12 evm.TU.supercontig_45.17 evm.TU.supercontig_45.30 evm.TU.supercontig_45.55 evm.TU.supercontig_45.56 evm.TU.supercontig_45.9 evm.TU.supercontig_46.102 evm.TU.supercontig_46.107 evm.TU.supercontig_46.131
evm.TU.supercontig_46.161 evm.TU.supercontig_46.163 evm.TU.supercontig_46.188 evm.TU.supercontig_46.189 evm.TU.supercontig_46.20 evm.TU.supercontig_46.49 evm.TU.supercontig_46.85 evm.TU.supercontig_463.2 evm.TU.supercontig_466.5 evm.TU.supercontig_47.14 evm.TU.supercontig_47.62 evm.TU.supercontig_47.89 evm.TU.supercontig_48.106 evm.TU.supercontig_48.115 evm.TU.supercontig_48.131 evm.TU.supercontig_48.133 evm.TU.supercontig_48.150 evm.TU.supercontig_48.152 evm.TU.supercontig_48.38 evm.TU.supercontig_49.107 evm.TU.supercontig_49.166 evm.TU.supercontig_49.18 evm.TU.supercontig_49.68 evm.TU.supercontig_5.103 evm.TU.supercontig_5.110
evm.TU.supercontig_5.126 evm.TU.supercontig_5.132 evm.TU.supercontig_5.161 evm.TU.supercontig_5.168 evm.TU.supercontig_5.236 evm.TU.supercontig_5.303 evm.TU.supercontig_50.116 evm.TU.supercontig_50.159 evm.TU.supercontig_50.80 evm.TU.supercontig_50.87 evm.TU.supercontig_507.1 evm.TU.supercontig_51.158 evm.TU.supercontig_51.99 evm.TU.supercontig_52.101 evm.TU.supercontig_52.15 evm.TU.supercontig_52.4 evm.TU.supercontig_52.42 evm.TU.supercontig_52.47 evm.TU.supercontig_52.64 evm.TU.supercontig_52.66 evm.TU.supercontig_52.67 evm.TU.supercontig_52.94 evm.TU.supercontig_53.142 evm.TU.supercontig_54.88 evm.TU.supercontig_55.146
evm.TU.supercontig_55.149 evm.TU.supercontig_55.30 evm.TU.supercontig_55.32 evm.TU.supercontig_55.73 evm.TU.supercontig_56.104 evm.TU.supercontig_56.57 evm.TU.supercontig_56.59 evm.TU.supercontig_56.61 evm.TU.supercontig_563.3 evm.TU.supercontig_58.27 evm.TU.supercontig_58.45 evm.TU.supercontig_58.99 evm.TU.supercontig_59.102 evm.TU.supercontig_59.107 evm.TU.supercontig_59.45 evm.TU.supercontig_59.61 evm.TU.supercontig_59.64 evm.TU.supercontig_59.93 evm.TU.supercontig_592.1 evm.TU.supercontig_598.2 evm.TU.supercontig_6.110 evm.TU.supercontig_6.115 evm.TU.supercontig_6.170 evm.TU.supercontig_6.290 evm.TU.supercontig_6.74
evm.TU.supercontig_60.53 evm.TU.supercontig_60.60 evm.TU.supercontig_608.3 evm.TU.supercontig_61.36 evm.TU.supercontig_61.39 evm.TU.supercontig_616.1 evm.TU.supercontig_618.1 evm.TU.supercontig_62.10 evm.TU.supercontig_62.100 evm.TU.supercontig_62.11 evm.TU.supercontig_621.3 evm.TU.supercontig_63.46 evm.TU.supercontig_64.164 evm.TU.supercontig_64.3 evm.TU.supercontig_64.72 evm.TU.supercontig_64.92 evm.TU.supercontig_64.99 evm.TU.supercontig_65.103 evm.TU.supercontig_65.122 evm.TU.supercontig_65.13 evm.TU.supercontig_65.152 evm.TU.supercontig_65.154 evm.TU.supercontig_65.156 evm.TU.supercontig_65.3 evm.TU.supercontig_65.38
evm.TU.supercontig_65.41 evm.TU.supercontig_65.52 evm.TU.supercontig_65.98 evm.TU.supercontig_66.45 evm.TU.supercontig_66.88 evm.TU.supercontig_67.7 evm.TU.supercontig_68.24 evm.TU.supercontig_69.21 evm.TU.supercontig_69.57 evm.TU.supercontig_7.102 evm.TU.supercontig_7.104 evm.TU.supercontig_7.227 evm.TU.supercontig_7.244 evm.TU.supercontig_70.104 evm.TU.supercontig_70.20 evm.TU.supercontig_70.40 evm.TU.supercontig_70.45 evm.TU.supercontig_70.51 evm.TU.supercontig_70.57 evm.TU.supercontig_70.60 evm.TU.supercontig_71.17 evm.TU.supercontig_71.72 evm.TU.supercontig_720.3 evm.TU.supercontig_73.23 evm.TU.supercontig_73.35
evm.TU.supercontig_737.1 evm.TU.supercontig_74.46 evm.TU.supercontig_74.73 evm.TU.supercontig_75.108 evm.TU.supercontig_75.63 evm.TU.supercontig_75.65 evm.TU.supercontig_75.92 evm.TU.supercontig_759.1 evm.TU.supercontig_76.15 evm.TU.supercontig_76.43 evm.TU.supercontig_76.48 evm.TU.supercontig_77.3 evm.TU.supercontig_77.45 evm.TU.supercontig_77.95 evm.TU.supercontig_776.6 evm.TU.supercontig_78.34 evm.TU.supercontig_78.50 evm.TU.supercontig_792.2 evm.TU.supercontig_794.2 evm.TU.supercontig_798.2 evm.TU.supercontig_8.10 evm.TU.supercontig_8.122 evm.TU.supercontig_8.140 evm.TU.supercontig_8.173 evm.TU.supercontig_8.221
evm.TU.supercontig_8.222 evm.TU.supercontig_8.240 evm.TU.supercontig_8.278 evm.TU.supercontig_8.311 evm.TU.supercontig_8.50 evm.TU.supercontig_8.66 evm.TU.supercontig_8.83 evm.TU.supercontig_80.112 evm.TU.supercontig_80.119 evm.TU.supercontig_80.58 evm.TU.supercontig_80.93 evm.TU.supercontig_801.3 evm.TU.supercontig_81.143 evm.TU.supercontig_81.39 evm.TU.supercontig_81.54 evm.TU.supercontig_81.90 evm.TU.supercontig_810.2 evm.TU.supercontig_813.1 evm.TU.supercontig_82.77 evm.TU.supercontig_83.15 evm.TU.supercontig_83.17 evm.TU.supercontig_83.19 evm.TU.supercontig_83.79 evm.TU.supercontig_835.1 evm.TU.supercontig_836.3
evm.TU.supercontig_84.105 evm.TU.supercontig_845.4 evm.TU.supercontig_846.2 evm.TU.supercontig_85.103 evm.TU.supercontig_85.116 evm.TU.supercontig_85.4 evm.TU.supercontig_85.71 evm.TU.supercontig_85.72 evm.TU.supercontig_85.85 evm.TU.supercontig_86.12 evm.TU.supercontig_86.54 evm.TU.supercontig_86.60 evm.TU.supercontig_86.77 evm.TU.supercontig_87.20 evm.TU.supercontig_87.37 evm.TU.supercontig_87.82 evm.TU.supercontig_88.15 evm.TU.supercontig_88.48 evm.TU.supercontig_9.134 evm.TU.supercontig_9.14 evm.TU.supercontig_9.171 evm.TU.supercontig_9.172 evm.TU.supercontig_9.19 evm.TU.supercontig_9.2 evm.TU.supercontig_9.23
evm.TU.supercontig_9.298 evm.TU.supercontig_9.362 evm.TU.supercontig_91.62 evm.TU.supercontig_91.77 evm.TU.supercontig_92.46 evm.TU.supercontig_92.93 evm.TU.supercontig_93.10 evm.TU.supercontig_93.30 evm.TU.supercontig_94.30 evm.TU.supercontig_95.12 evm.TU.supercontig_95.76 evm.TU.supercontig_954.4 evm.TU.supercontig_958.1 evm.TU.supercontig_96.36 evm.TU.supercontig_96.42 evm.TU.supercontig_97.71 evm.TU.supercontig_98.49 evm.TU.supercontig_98.5 evm.TU.supercontig_98.57 evm.TU.supercontig_98.72 evm.TU.supercontig_99.52 evm.TU.supercontig_99.53 evm.TU.supercontig_99.54 evm.TU.supercontig_999.5 gevm.TU.contig_24967.7
gevm.TU.contig_26951.1 gevm.TU.contig_27934.1 gevm.TU.contig_27934.2 gevm.TU.contig_28291.2 gevm.TU.contig_28380.2 gevm.TU.contig_28700.2 gevm.TU.contig_29044.2 gevm.TU.contig_29394.2 gevm.TU.contig_30992.3 gevm.TU.contig_31684.2 gevm.TU.contig_32118.2 gevm.TU.contig_34167.1 gevm.TU.contig_35233.2 gevm.TU.contig_35581.1 gevm.TU.contig_40543.1 gevm.TU.contig_43791.1 gevm.TU.contig_43791.2 gevm.TU.contig_43960.1 gevm.TU.contig_43960.3 gevm.TU.contig_43960.4 gevm.TU.contig_44306.1 gevm.TU.contig_44423.2 gevm.TU.contig_44423.3 gevm.TU.contig_44907.1 gevm.TU.contig_44907.2
gevm.TU.contig_46027.1 gevm.TU.contig_46027.2 gevm.TU.contig_46398.1 gevm.TU.contig_46398.2 gevm.TU.contig_46398.3 gevm.TU.contig_47904.1 gevm.TU.contig_47904.2 gevm.TU.contig_47904.3
